Lipid metabolism > glycerolipid biosynthesis > triacylglycerol > acyl-CoA:diacylglycerol acyltransferase activities > acyl-CoA:diacylglycerol acyltransferase (DGAT2)
Chara braunii, MapMan bin assignment (PLAZA 5.0)

Identifier: 5.2.3.1.2
Parent bin: Lipid metabolism > glycerolipid biosynthesis > triacylglycerol > acyl-CoA:diacylglycerol acyltransferase activities

Genes assigned to this bin (4):
CBR_g23340, CBR_g41357, CBR_g41748, CBR_g8007
